L-arginine biosynthesis I (via L-ornithine)

Organism: Musa acuminata
Source: BananaCyc enzyme list, placed on PMN pathways by enzyme name (computationally predicted pathway/genome database)

Steps:
1. 2 ATP + L-glutamine + hydrogen carbonate + H2O => L-glutamate + carbamoyl phosphate + 2 ADP + phosphate + 2 H+ (EC 6.3.5.5; CARBPSYN-RXN)
   enzyme: carbamoyl phosphate synthetase, encoded by MA06_G20790, MA03_G27120
[L-ornithine biosynthesis I]
2. acetyl-CoA + L-glutamate => N-acetyl-L-glutamate + coenzyme A + H+ (EC 2.3.1.1; N-ACETYLTRANSFER-RXN)
   enzyme: N-acetylglutamate synthase, encoded by MA10_G11620, MA05_G15910, MA10_G13680, MA03_G13070, MA06_G35490, MA04_G29770
3. N-acetyl-L-glutamate + ATP => N-acetylglutamyl-phosphate + ADP (EC 2.7.2.8; ACETYLGLUTKIN-RXN)
   enzyme: acetylglutamate kinase, encoded by MA11_G14880
4. H+ + N-acetylglutamyl-phosphate + NADPH => N-acetyl-L-glutamate 5-semialdehyde + NADP+ + phosphate (EC 1.2.1.38; N-ACETYLGLUTPREDUCT-RXN)
   enzyme: N-acetylglutamylphosphate reductase, encoded by MA10_G28570
5. L-glutamate + N-acetyl-L-glutamate 5-semialdehyde <=> N-acetyl-L-ornithine + 2-oxoglutarate (EC 2.6.1.11; ACETYLORNTRANSAM-RXN)
   enzyme: N-acetylornithine aminotransferase, encoded by MA05_G30560, MA05_G30570, MA11_G23060, MA09_G04400
6. N-acetyl-L-ornithine + H2O => L-ornithine + acetate (EC 3.5.1.16; ACETYLORNDEACET-RXN)
   enzyme: acetylornithine deacetylase, encoded by MA11_G00030
7. L-ornithine + carbamoyl phosphate <=> H+ + L-citrulline + phosphate (EC 2.1.3.3; ORNCARBAMTRANSFER-RXN)
   enzyme: ornithine carbamoyltransferase, encoded by MA06_G10580
   follows step 1
8. L-aspartate + L-citrulline + ATP => H+ + L-arginino-succinate + diphosphate + AMP (EC 6.3.4.5; ARGSUCCINSYN-RXN)
   enzyme: argininosuccinate synthase, encoded by MA02_G22830
9. L-arginino-succinate => L-arginine + fumarate (EC 4.3.2.1; ARGSUCCINLYA-RXN)
   enzyme: argininosuccinate lyase, encoded by MA11_G04910

Genes (18): MA06_G20790, MA03_G27120, MA10_G11620, MA05_G15910, MA10_G13680, MA03_G13070, MA06_G35490, MA04_G29770, MA11_G14880, MA10_G28570, MA05_G30560, MA05_G30570, MA11_G23060, MA09_G04400, MA11_G00030, MA06_G10580, MA02_G22830, MA11_G04910

Identifier: ARGSYN-PWY
Pathway class: L-arginine Biosynthesis
Sub-pathways: L-ornithine biosynthesis I
Linked pathways: L-glutamate -> L-glutamate Biosynthesis; L-aspartate -> L-aspartate biosynthesis
Evidence in the reference record: computational

Summary (from the reference record of this pathway):
In bacteria, fungi and plants, arginine is synthesized from ornithine. Ornithine can be formed either from the liner pathway (depicted here), or from the cyclic pathway (arginine biosynthesis II (acetyl cycle)). In the linear pathway, acetylornithine deacetylase (NAOD) is required for releasing ornithine from acetylornithine. NAOD activity has not been reported in plants. In the cyclic pathway, acetylornithine:N-acetylglutamate actyltransferase is required for releasing ornithine from acetylornithine. Arabidopsis homologs have been identified for catalyzing each of the steps in arginine biosynthesis. Yet, none has been demonstrated with enzyme activity experimentally.
